Organism: Bacteroides stercoris ATCC 43183
Category: Metabolite Pathway / Metabolic
Propagated by homology from SMP0002054

Description:
Spermidine is formed from decarboxy-SAM and putrescine by catalyzing spermidine synthase (also knowns as polyamine aminopropyltransferase). The source of putrescine is transported from outside of cell by putrescine/spermidine ABC transporter. Decarboxy-SAM comes from S-Adenosylmethionine with catalyzation of adenosylmethionine decarboxylase and cofactors: pyruvic acid and magnesium. The other product of the aminopropyltransferase reaction is S-methyl-5'-thioadenosine (MTA), which can be recycled back to L-methionine in many organisms, but not in E. coli. Inhibition of E. coli adenosylmethionine decarboxylase by spermidine appears to be the most significant regulator of polyamine biosynthesis, probably limiting it when the intracellular spermidine concentration becomes excessive. In E. coli most intracellular spermidine is bound to nucleic acids and phospholipids. (EcoCyc)

Proteins:
Spermidine/putrescine import ATP-binding protein PotA; Methyltransferase

Genes in the diagram:
potA, BACSTE_00824, BACSTE_00825, BACSTE_00826, BACSTE_01132, prmA

Compounds and other labels in the diagram:
5'-Methylthioadenosine; Adenosine diphosphate; Adenosine triphosphate; Biotin; Carbon dioxide; Decarboxy-SAM; Hydrogen Ion; Magnesium; Phosphate; Protein; Putrescine; Pyruvic acid; S-Adenosylmethionine; Spermidine; Water

Pathway: Spermidine Biosynthesis I (SMP0469206)